Fructose and mannose metabolism - Candidatus Methylomirabilis oxygeniifera
KEGG pathway mox00051
Organism: Candidatus Methylomirabilis oxygeniifera (Prokaryotes > Bacteria > Bacteria incertae sedis > Methylomirabilis)
The steps and any description are KEGG's general ones. This genome's genes are matched to them by orthology.
Class: Metabolism > Carbohydrate metabolism

## GDP-L-Fuc biosynthesis, GDP-Man => GDP-L-Fuc (module M01016, complete in this genome)
(1) GDP-mannose => GDP-4-dehydro-6-deoxy-D-mannose. GDP-mannose <=> GDP-4-dehydro-6-deoxy-D-mannose + H2O (R00888, EC 4.2.1.47). Catalysed by GDPmannose 4,6-dehydratase: gmd (DAMO_0908), gmd (DAMO_0943).
(2) GDP-4-dehydro-6-deoxy-D-mannose => GDP-L-fucose. GDP-L-fucose + NADP+ <=> GDP-4-dehydro-6-deoxy-D-mannose + NADPH + H+ (R05692, EC 1.1.1.271). Catalysed by GDP-L-fucose synthase: fcl (DAMO_0912).

## GDP-Man biosynthesis, Man => GDP-Man (module M01015, partly present)
(1) D-Mannose => D-Mannose 6-phosphate. Reaction R01326. No gene is listed for this step.
(2) D-Mannose 6-phosphate <=> D-Mannose 1-phosphate (R01818, EC 5.4.2.8). Catalysed by mannose-1-phosphate guanylyltransferase / phosphomannomutase: DAMO_2460.
(3) D-Mannose 1-phosphate => GDP-mannose. GTP + D-Mannose 1-phosphate <=> Diphosphate + GDP-mannose (R00885, EC 2.7.7.13). Catalysed by mannose-1-phosphate guanylyltransferase: DAMO_1116; mannose-1-phosphate guanylyltransferase / phosphomannomutase: DAMO_2460.

## Further reactions
  D-Fructose 6-phosphate => D-Fructose 1,6-bisphosphate. ATP + D-Fructose 6-phosphate <=> ADP + D-Fructose 1,6-bisphosphate (R00756, EC 2.7.1.11). Catalysed by ATP-dependent phosphofructokinase / diphosphate-dependent phosphofructokinase: DAMO_0695.
  D-Fructose 1,6-bisphosphate => D-Fructose 6-phosphate. D-Fructose 1,6-bisphosphate + H2O <=> D-Fructose 6-phosphate + Orthophosphate (R00762, EC 3.1.3.11). Catalysed by fructose-1,6-bisphosphatase II: cbbF (DAMO_0174), glpX (DAMO_2650); fructose-1,6-bisphosphatase I: cbbF (DAMO_2163).
  D-Fructose 6-phosphate <=> D-Fructose 1,6-bisphosphate. Diphosphate + D-Fructose 6-phosphate <=> Orthophosphate + D-Fructose 1,6-bisphosphate (R00764, EC 2.7.1.90). Catalysed by ATP-dependent phosphofructokinase / diphosphate-dependent phosphofructokinase: DAMO_0695.
  D-Fructose 1,6-bisphosphate <=> D-Glyceraldehyde 3-phosphate. D-Fructose 1,6-bisphosphate <=> Glycerone phosphate + D-Glyceraldehyde 3-phosphate (R01068, EC 4.1.2.13). Catalysed by fructose-bisphosphate aldolase, class II: cbbA (DAMO_0175).
  D-Glyceraldehyde 3-phosphate <=> Glycerone phosphate (R01015, EC 5.3.1.1). Catalysed by triosephosphate isomerase (TIM): tpiA (DAMO_0342).
  D-Fructose => D-Fructose 1-phosphate. ATP + D-Fructose <=> ADP + D-Fructose 1-phosphate (R00866, EC 2.7.1.3). Catalysed by ketohexokinase: KHK (DAMO_2523).
  D-Fructose 1-phosphate <=> Glycerone phosphate + D-Glyceraldehyde (R02568, EC 4.1.2.13). Catalysed by fructose-bisphosphate aldolase, class II: cbbA.
  2-(alpha-D-Mannosyl)-3-phosphoglycerate => 2-O-(alpha-D-Mannosyl)-D-glycerate. 2-(alpha-D-Mannosyl)-3-phosphoglycerate + H2O <=> 2-O-(alpha-D-Mannosyl)-D-glycerate + Orthophosphate (R05790, EC 3.1.3.70). Catalysed by mannosyl-3-phosphoglycerate phosphatase: DAMO_1540.
  D-Sorbitol <=> D-Fructose. D-Sorbitol + NAD+ <=> D-Fructose + NADH + H+ (R00875, EC 1.1.1.14). Catalysed by L-iditol 2-dehydrogenase: DAMO_1848, DAMO_1849.

## Compounds on the reference map, across all species
D-Fructose 6-phosphate; D-Fructose; GDP-mannose; Glycerone phosphate; D-Glyceraldehyde 3-phosphate; D-Mannose; (S)-Lactate; L-Sorbose; alpha-D-Glucose; D-Mannose 6-phosphate; GDP-L-fucose; D-Fructose 1,6-bisphosphate; Mannitol; (S)-Lactaldehyde; Mannan; L-Rhamnose; D-Glyceraldehyde; D-Mannose 1-phosphate; D-Mannitol 1-phosphate; beta-D-Fructose 2,6-bisphosphate; D-Sorbitol; L-Rhamnulose; GDP-D-mannuronate; L-Fucose; D-Fructose 1-phosphate; Sorbitol 6-phosphate; L-Fuculose 1-phosphate; L-Rhamnulose 1-phosphate; GDP-4-dehydro-6-deoxy-D-mannose; Fructan; D-Allose; L-Fuconate; L-Fuculose; (Alginate)n; L-Rhamnonate; L-Rhamnofuranose; 1,4-beta-D-Mannan; Sorbose 1-phosphate; D-Allose 6-phosphate; GDP-6-deoxy-D-talose; L-Fucose 1-phosphate; L-Rhamnono-1,4-lactone; GDP-6-deoxy-D-mannose; beta-D-Fructose 2-phosphate; 2-Dehydro-3-deoxy-L-fuconate; 2-Dehydro-3-deoxy-L-rhamnonate; (beta-D-Mannuronate)n; Oligouronide with 4-deoxy-alpha-L-erythro-hex-4-enopyranuronosyl group; ADP-mannose; 2-(alpha-D-Mannosyl)-3-phosphoglycerate; 2-O-(alpha-D-Mannosyl)-D-glycerate; L-Fucono-1,5-lactone; D-Allulose 6-phosphate; 2,4-Diketo-3-deoxy-L-fuconate; beta-L-Fucopyranose

## Modules complete in this genome
  GDP-L-Fuc biosynthesis, GDP-Man => GDP-L-Fuc (M01016)

## Related pathways
  Glycolysis / Gluconeogenesis; Galactose metabolism; Ascorbate and aldarate metabolism; Amino sugar and nucleotide sugar metabolism; Pyruvate metabolism
